EMBL GEMs Halanaerobium salsuginis ATCC 51327: Oxidative Phosphorylation
Organism: Halanaerobium salsuginis ATCC 51327
6 reactions and 8 genes.
The model file names no subsystems; reactions are grouped by the subsystem or pathway that their identifiers have in BiGG, VMH, KEGG or MetaCyc, so a group may be only a fragment of its pathway.

1. Calcium transport via ABC system (CA2abc), EC 3.6.3.8
   ATP [cytosol] + H2O [cytosol] + Calcium [extracellular space] => ADP [cytosol] + Calcium [cytosol] + H+ [cytosol] + Phosphate [cytosol]
   Genes: WP_089861863.1

2. Glucose dehydrogenase (ubiquinone-8 as acceptor) (periplasm) (GLCDpp)
   Ubiquinone-8 [cytosol] + D-Glucose [periplasm] + H2O [periplasm] => Ubiquinol-8 [cytosol] + D-Gluconate [periplasm] + H+ [periplasm]
   Genes: WP_089862586.1

3. NADH dehydrogenase (menaquinone-8 & 0 protons) (NADH10)
   H+ + Menaquinone 8 + NADH => Menaquinol 8 + NAD+  (cytosol)
   Genes: WP_089861468.1

4. NADPH Quinone Reductase (Ubiquinone-8) (NADPHQR2)
   H+ + NADPH + Ubiquinone-8 => NADP+ + Ubiquinol-8  (cytosol)
   Genes: WP_089862736.1

5. NADPH Quinone Reductase (Menaquinone-8) (NADPHQR3)
   H+ + Menaquinone 8 + NADPH => Menaquinol 8 + NADP+  (cytosol)
   Genes: WP_089861468.1

6. Thioredoxin reductase (NADPH) (TRDR), EC 1.8.1.9
   H+ + NADPH + Oxidized thioredoxin => NADP+ + Reduced thioredoxin  (cytosol)
   Genes: WP_089858256.1 or WP_089858427.1 or WP_089861736.1 or (WP_089861736.1 and WP_089862825.1)

Genes: WP_089861863.1, WP_089862586.1, WP_089861468.1, WP_089862736.1, WP_089858256.1, WP_089858427.1, WP_089861736.1, WP_089862825.1